Organism: Paracoccus liaowanqingii. Proteins placed by automatic annotation (unreviewed entries).

Sub-pathway: succinyl-CoA from propanoyl-CoA
Step 1 of 3: propionyl-CoA carboxylase (EC 6.4.1.3). Genes: E4L95_17620 (A0A4Z1CKF5)
  propanoyl-CoA + hydrogencarbonate + ATP = (S)-methylmalonyl-CoA + ADP + phosphate + H(+) [RHEA:23720]

Pathway: propanoyl-CoA degradation (metabolic intermediate metabolism) in Paracoccus liaowanqingii.
